Urea cycle in Tilletiaria anomala UBC 951

Class: Nitrogen metabolism. Proteins placed by automatic annotation (unreviewed entries).

Sub-pathway: L-ornithine and urea from L-arginine
Step 1 of 1: arginase (EC 3.5.3.1). Genes: K437DRAFT_134346 (A0A066WGQ1)
  L-arginine + H2O = urea + L-ornithine [RHEA:20569]
